Hexose metabolism in Thalictrum thalictroides

Class: Carbohydrate metabolism. Proteins placed by automatic annotation (unreviewed entries).

Member: aldose 1-epimerase (EC 5.1.3.3). Genes: FRX31_021585 (A0A7J6VXC0), FRX31_018907 (A0A7J6W3H9), FRX31_010372 (A0A7J6WSU7)
  alpha-D-glucose = beta-D-glucose [RHEA:10264]
Member: hexokinase (EC 2.7.1.1). Genes: FRX31_034034 (A0A7J6UUY0), FRX31_022721 (A0A7J6VRI0)
  a D-hexose + ATP = a D-hexose 6-phosphate + ADP + H(+) [RHEA:22740]
  D-fructose + ATP = D-fructose 6-phosphate + ADP + H(+) [RHEA:16125]
Other members. Genes: FRX31_025249 (A0A7J6VJ84), FRX31_023801 (A0A7J6VPB9), FRX31_010576 (A0A7J6WTN5), FRX31_008408 (A0A7J6X0T2), FRX31_004321 (A0A7J6XCH8)
